# Coxiella burnetii KZQ3

Carbohydrate-active enzymes of this genome, by CAZy family (locus or protein name [GenBank protein]).
Taxonomy ID: 777
Lineage: cellular organisms; Bacteria; Pseudomonadati; Pseudomonadota; Gammaproteobacteria; Legionellales; Coxiellaceae; Coxiella
Glycoside Hydrolases (GH) in 14 proteins; GlycosylTransferases (GT) in 17 proteins; Carbohydrate Esterases (CE) in 1 proteins; Carbohydrate-Binding Modules (CBM) in 4 proteins

GH3
  OHM78_05450 (NagZ) [UYK68889.1]
GH18
  OHM78_05695 (fragment) [UYK68931.1]
  OHM78_10455 [UYK69707.1]
GH23+CBM50
  OHM78_05600 [UYK68915.1]
GH23+CBM50+CBM50+CBM50
  OHM78_01570 [UYK70005.1]
GH24
  OHM78_05190 [UYK70610.1]
GH37
  OHM78_06870 (TreF) [UYK70694.1]
GH65
  OHM78_04790 (fragment) [UYK70670.1]
  OHM78_04785 (fragment) [UYK70669.1]
GH102
  OHM78_05620 [UYK68918.1]
GH103
  OHM78_04630 [UYK70519.1]
  OHM78_02735 (MltB) [UYK70193.1]
GHnc
  OHM78_10545 [UYK69719.1]
  OHM78_04955 [UYK70573.1]
GT2
  OHM78_03430 [UYK70314.1]
  OHM78_08485 [UYK69372.1]
  OHM78_05335 [UYK70632.1]
  OHM78_02885 [UYK70222.1]
GT4
  OHM78_04205 [UYK70444.1]
  OHM78_04195 [UYK70442.1]
  OHM78_04215 [UYK70446.1]
  OHM78_04190 [UYK70441.1]
GT9
  OHM78_08505 (WaaF) [UYK69376.1]
  OHM78_10265 [UYK69676.1]
GT19
  OHM78_03085 (LpxB) [UYK70257.1]
GT28
  OHM78_00675 (MurG) [UYK69862.1]
GT30
  OHM78_00315 (WaaA) [UYK69802.1]
GT51
  OHM78_09675 [UYK69571.1]
GT119
  OHM78_00665 (FtsW) [UYK69860.1]
  OHM78_02740 (RodA) [UYK70194.1]
GT121
  OHM78_08495 [UYK69374.1]
CE11
  OHM78_00710 (LpxC) [UYK69869.1]
CBM50
  OHM78_08065 [UYK69301.1]
  OHM78_08550 [UYK69383.1]